# Pantothenate and CoA biosynthesis - Methanogenic archaeon ISO4-H5
KEGG pathway marc00770
Organism: Methanogenic archaeon ISO4-H5 (Prokaryotes > Archaea > Thermoplasmatota > unclassified Thermoplasmata)
Projected from a reference pathway through KEGG orthologs, so not all of it need apply to this organism.
Class: Metabolism > Metabolism of cofactors and vitamins

[Coenzyme A biosynthesis, archaea, 2-oxoisovalerate => 4-phosphopantoate => CoA (module M00914, partly present)]
Step 1: 3-Methyl-2-oxobutanoic acid => 2-Dehydropantoate. Reaction R01226. No gene is listed for this step.
Step 2: 2-Dehydropantoate <=> (R)-Pantoate. Reaction R02472. No gene is listed for this step.
Step 3: (R)-Pantoate => (R)-4-Phosphopantoate. ATP + (R)-Pantoate <=> ADP + (R)-4-Phosphopantoate (R09378, EC 2.7.1.169). Catalysed by pantoate kinase: AR505_1688.
Step 4: (R)-4-Phosphopantoate => D-4'-Phosphopantothenate. ATP + (R)-4-Phosphopantoate + beta-Alanine <=> AMP + Diphosphate + D-4'-Phosphopantothenate (R09379, EC 6.3.2.36). Catalysed by 4-phosphopantoate---beta-alanine ligase: AR505_1789.
Step 5: D-4'-Phosphopantothenate => (R)-4'-Phosphopantothenoyl-L-cysteine. CTP + D-4'-Phosphopantothenate + L-Cysteine <=> CMP + Diphosphate + (R)-4'-Phosphopantothenoyl-L-cysteine (R04231, EC 6.3.2.5). Catalysed by phosphopantothenoylcysteine decarboxylase / phosphopantothenate---cysteine ligase: AR505_1689.
Step 6: (R)-4'-Phosphopantothenoyl-L-cysteine => Pantetheine 4'-phosphate. (R)-4'-Phosphopantothenoyl-L-cysteine <=> Pantetheine 4'-phosphate + CO2 (R03269, EC 4.1.1.36). Catalysed by phosphopantothenoylcysteine decarboxylase / phosphopantothenate---cysteine ligase: AR505_1689.
Step 7: Pantetheine 4'-phosphate <=> Dephospho-CoA. ATP + Pantetheine 4'-phosphate <=> Diphosphate + Dephospho-CoA (R03035, EC 2.7.7.3). Catalysed by pantetheine-phosphate adenylyltransferase: AR505_0761.
Step 8: Dephospho-CoA => CoA. GTP + Dephospho-CoA <=> GDP + CoA (R12608, EC 2.7.1.237). Catalysed by GTP-dependent dephospho-CoA kinase: AR505_1372.

[Further reactions]
* L-Valine <=> 3-Methyl-2-oxobutanoic acid. L-Valine + 2-Oxoglutarate <=> 3-Methyl-2-oxobutanoic acid + L-Glutamate (R01214, EC 2.6.1.42). Catalysed by branched-chain amino acid aminotransferase: AR505_1767.
* L-Aspartate => beta-Alanine. L-Aspartate <=> beta-Alanine + CO2 (R00489, EC 4.1.1.11). Catalysed by aspartate 1-decarboxylase: AR505_0421.
* Pyruvate => (S)-2-Acetolactate. (S)-2-Acetolactate + CO2 <=> 2 Pyruvate (R00226, EC 2.2.1.6). Catalysed by acetolactate synthase I/II/III large subunit: AR505_0152, AR505_0153, AR505_0542; acetolactate synthase I/III small subunit: AR505_1768.
* (S)-2-Acetolactate => (R)-2,3-Dihydroxy-3-methylbutanoate. (R)-2,3-Dihydroxy-3-methylbutanoate + NADP+ <=> (S)-2-Acetolactate + NADPH + H+ (R04439, EC 1.1.1.86). Catalysed by ketol-acid reductoisomerase: AR505_0150.
* (R)-2,3-Dihydroxy-3-methylbutanoate => 3-Methyl-2-oxobutanoic acid. (R)-2,3-Dihydroxy-3-methylbutanoate <=> 3-Methyl-2-oxobutanoic acid + H2O (R04441, EC 4.2.1.9). Catalysed by dihydroxy-acid dehydratase: AR505_1452.

[Modules complete in this genome]
* Valine/isoleucine biosynthesis, pyruvate => valine / 2-oxobutanoate => isoleucine (M00019)
